Organism: Fervidobacterium pennivorans DSM 9078. Proteins placed by automatic annotation (unreviewed entries).

Member: thymidylate synthase (FAD) (EC 2.1.1.148). Genes: thyX (Ferpe_1758, H9UE68)
  dUMP + (6R)-5,10-methylene-5,6,7,8-tetrahydrofolate + NADPH + H(+) = dTMP + (6S)-5,6,7,8-tetrahydrofolate + NADP(+) [RHEA:29043]

Pathway: dTTP biosynthesis (pyrimidine metabolism) in Fervidobacterium pennivorans DSM 9078.
